UDP-N-acetyl-alpha-D-glucosamine biosynthesis in Fructobacillus ficulneus

Class: Nucleotide-sugar biosynthesis. Proteins placed by automatic annotation (unreviewed entries).

Sub-pathway: UDP-N-acetyl-alpha-D-glucosamine from N-acetyl-alpha-D-glucosamine 1-phosphate
Step 1 of 1: UDP-N-acetylglucosamine diphosphorylase (EC 2.7.7.23); glucosamine-1-phosphate N-acetyltransferase (EC 2.3.1.157). Genes: glmU (FFIC_231770, A0A0K8MGM9)
  N-acetyl-alpha-D-glucosamine 1-phosphate + UTP + H(+) = UDP-N-acetyl-alpha-D-glucosamine + diphosphate [RHEA:13509]
  alpha-D-glucosamine 1-phosphate + acetyl-CoA = N-acetyl-alpha-D-glucosamine 1-phosphate + CoA + H(+) [RHEA:13725]
